Xam_void_CSM_workspace (davidoctaviobotero/Xpm_metabolic_model): Alternate Carbon Metabolism
Organism: Xanthomonas phaseoli pv. manihotis str. CIO151
16 reactions and 30 genes.
The model file names no subsystems; reactions are grouped by the subsystem or pathway that their identifiers have in BiGG, VMH, KEGG or MetaCyc, so a group may be only a fragment of its pathway.

reaction | equation | compartment | EC | gene rule | PMID
A5PISO: Arabinose-5-phosphate isomerase | D-Arabinose 5-phosphate <-> D-Ribulose 5-phosphate | cytosol | 5.3.1.13 | 1185660.4.peg.2694 or 1185660.4.peg.144 | -
ALCD19: Alcohol dehydrogenase (glycerol) | H+ + Nicotinamide adenine dinucleotide - reduced + D-Glyceraldehyde <-> Nicotinamide adenine dinucleotide + Glycerol | cytosol | 1.1.1.21, 1.1.1.72 | 1185660.4.peg.3115 or 1185660.4.peg.3035 or 1185660.4.peg.2389 or 1185660.4.peg.29 or 1185660.4.peg.180 | -
GLYK: Glycerol kinase | H+ + ADP C10H12N5O10P2 + Glycerol 3-phosphate <-> ATP C10H12N5O13P3 + Glycerol | cytosol | 2.7.1.30 | 1185660.4.peg.638 | -
ALDD2x: Aldehyde dehydrogenase (acetaldehyde, NAD) | Nicotinamide adenine dinucleotide + H2O + Acetaldehyde -> 2 H+ + Nicotinamide adenine dinucleotide - reduced + Acetate | cytosol | 1.2.1.3, 1.2.1.5 | 1185660.4.peg.4079 or 1185660.4.peg.4080 or 1185660.4.peg.911 or 1185660.4.peg.4081 | -
AGDC: N-acetylglucosamine-6-phosphate deacetylase | Acetate + D-Glucosamine 6-phosphate <-> H2O + N-Acetyl-D-glucosamine 6-phosphate | cytosol | 3.5.1.25 | 1185660.4.peg.747 | -
MAN6PI: Mannose-6-phosphate isomerase | D-Mannose 6-phosphate <-> D-Fructose 6-phosphate | cytosol | 5.3.1.8 | 1185660.4.peg.3417 | -
MCITL2: Methylisocitrate lyase | Methylisocitrate <-> Pyruvate + Succinate | cytosol | 4.1.3.30 | 1185660.4.peg.1153 | -
MCITS: 2-methylcitrate synthase | H2O + Propanoyl-CoA + Oxaloacetate -> H+ + Coenzyme A + 2-Methylcitrate | cytosol | 2.3.3.5 | 1185660.4.peg.1154 or 1185660.4.peg.241 | -
MCITD: 2-methylcitrate dehydratase | H2O + Cis-2-Methylaconitate <-> 2-Methylcitrate | cytosol | 4.2.1.79 | 1185660.4.peg.1155 | -
MICITDr: 2-methylisocitrate dehydratase | Methylisocitrate <-> H2O + Cis-2-Methylaconitate | cytosol | 4.2.1.99 | 1185660.4.peg.1925 | -
MTI: Maltose trehalose isomerase | Maltose C12H22O11 <-> Trehalose | cytosol | 5.4.99.16 | 1185660.4.peg.131 | -
PGMT: Phosphoglucomutase | D-Glucose 6-phosphate <-> D-Glucose 1-phosphate | cytosol | 5.4.2.2, 5.4.2.5, 5.4.2.8 | 1185660.4.peg.3788 | -
RBK: Ribokinase | H+ + ADP C10H12N5O10P2 + Alpha-D-Ribose 5-phosphate <-> ATP C10H12N5O13P3 + D-Ribose | cytosol | 2.7.1.15 | 1185660.4.peg.865 | -
ADNUC: Adenosine hydrolase | Adenine + D-Ribose <-> H2O + Adenosine | cytosol | 3.2.2.1, 3.2.2.7, 3.2.2.8 | (1185660.4.peg.305 or 1185660.4.peg.1160 or 1185660.4.peg.3218) or (1185660.4.peg.1888 or 1185660.4.peg.847) | -
TRE6PS: Alpha,alpha-trehalose-phosphate synthase (UDP-forming) | D-Glucose 6-phosphate + UDPglucose <-> H+ + UDP C9H11N2O12P2 + Alpha,alpha'-Trehalose 6-phosphate | cytosol | 2.4.1.15 | 1185660.4.peg.2949 | -
TRE6PP: Trehalose-phosphatase | H2O + Alpha,alpha'-Trehalose 6-phosphate -> Phosphate + Trehalose | cytosol | 3.1.3.12 | 1185660.4.peg.2947 or 1185660.4.peg.3934 | -